DNA damage response > DNA damage sensing and signalling > DNA damage checkpoint activation > 9-1-1 DNA damage sensor complex > component RAD1-LIKE
Prasinoderma coloniale, MapMan bin assignment (PLAZA 5.0)

Identifier: 14.1.3.2.2
Parent bin: DNA damage response > DNA damage sensing and signalling > DNA damage checkpoint activation > 9-1-1 DNA damage sensor complex

Genes assigned to this bin (1):
- PRCOL_00006064
